Organism: Thermomonas aquatica. Proteins placed by automatic annotation (unreviewed entries).

Sub-pathway: protein N(6)-(lipoyl)lysine from octanoyl-[acyl-carrier-protein]
Step 1 of 2: lipoyl(octanoyl) transferase (EC 2.3.1.181). Genes: lipB (FHQ07_07400, A0A5B7ZQU7)
  octanoyl-[ACP] + L-lysyl-[protein] = N(6)-octanoyl-L-lysyl-[protein] + holo-[ACP] + H(+) [RHEA:17665]
Step 2 of 2: lipoyl synthase (EC 2.8.1.8). Genes: lipA (FHQ07_07395, A0A5B7ZQB8)
  [[Fe-S] cluster scaffold protein carrying a second [4Fe-4S](2+) cluster] + N(6)-octanoyl-L-lysyl-[protein] + 2 oxidized [2Fe-2S]-[ferredoxin] + 2 S-adenosyl-L-methionine + 4 H(+) = [[Fe-S] cluster scaffold protein] + N(6)-[(R)-dihydrolipoyl]-L-lysyl-[protein] + 4 Fe(3+) + 2 hydrogen sulfide + 2 5'-deoxyadenosine + 2 L-methionine + 2 reduced [2Fe-2S]-[ferredoxin] [RHEA:16585]

Pathway: protein lipoylation via endogenous pathway (protein modification) in Thermomonas aquatica.
